Cadherin signaling - Muntiacus reevesi (Reeves' muntjac)
KEGG pathway mree04519
Organism: Muntiacus reevesi (Reeves' muntjac) (Eukaryotes > Animals > Mammals > Artiodactyla)
Derived from the reference map by orthology, which does not show that the pathway is active here.

## Interactions and regulation (reference wiring, genes placed by orthology)
  Key: -> activation, -| inhibition, => induced expression, =| repressed expression, --- binding, -+- dissociation, ..> indirect effect, -/- lost interaction, ... state change.
  the complex of WASF1 + ABI2 + BRK1 + NCKAP1/NCKAP1L + CYFIP2/CYFIP1 -> ARPC5L group (ARPC5L, ARPC5, ARPC4, ARPC3, ARPC1A, ARPC1B, ACTR3, ACTR3B, ACTR2, ARPC2, 136167031 [ARPC5])
  ARPC5L group -> ACTG1/ACTB
  WNT16 group (WNT16, WNT4, WNT1, WNT2B, WNT2, WNT5B, WNT5A, WNT6, WNT7A, WNT7B, WNT8B, WNT10A, WNT10B, WNT11, WNT9B, WNT9A) -> the complex of LRP5/LRP6 + FZD10 group (FZD10, FZD9, FZD2, FZD8, FZD5, FZD3, FZD7, FZD1, FZD4, FZD6)
  the complex of LRP5/LRP6 + FZD10 group -> DVL2/DVL1/DVL3
  DVL2/DVL1/DVL3 -| the complex of GSK3B + AXIN1/AXIN2 + APC2/APC
  CDH2 group (CDH2, CDH3, CDH4, CDH5, CDH7, CDH11, CDH12, CDH15, CDH16, CDH17, CDH20, CDH19, CDH26, CDH23, CDH1) -+- CTNND1/CTNND2; CTNNB1
  CTNND1/CTNND2 -> VAV3/VAV2/VAV1
  CTNND1/CTNND2 -| RHOA
  VAV3/VAV2/VAV1 -> CDC42; RAC1/RAC2/RAC3
  RHOA -> ROCK1/ROCK2
  ROCK1/ROCK2 -> CHUK/IKBKB/IKBKG (indirect effect)
  CHUK/IKBKB/IKBKG phosphorylates NFKBIA
  NFKBIA -+- the complex of NFKB1 + RELA
  CTNNB1 -> CTNNB1 (indirect effect)
  CTNNB1 -+- CTNNA1/CTNNA3/CTNNA2
  CTNNB1 -> the complex of LEF1 group (LEF1, TCF7, TCF7L2, TCF7L1) + CREBBP/EP300
  CTNNA1/CTNNA3/CTNNA2 -| CHUK/IKBKB/IKBKG
  GSK3B -| CTNNB1 (phosphorylation)
  the complex of PCDHB16 group (PCDHB16, 136156205 [PCDHB], 136156208 [PCDHB], 136156210 [PCDHB], 136156211 [PCDHB], 136156212 [PCDHB]) + 136156286 [PCDHGC] -| PTK2B; PTK2
  PTK2B -| RAC1/RAC2/RAC3
  PTK2B -| GSK3B (phosphorylation)
  RAC1/RAC2/RAC3 -> WASF1
  136156286 [PCDHGC] -> AXIN1/AXIN2 (indirect effect)
  AXIN1/AXIN2 -> the complex of GSK3B + APC2/APC
  136156286 [PCDHGC] -| CTNNB1
  PPP1R1B -| PPP1CC/PPP1CB/PPP1CA
  CDH2 group --- CTNNB1; JUP; CTNND1/CTNND2
  CDH2 group -> EGFR/ERBB2; FGFR1; MET; FLT4/KDR; IGF1R; PDGFRA/PDGFRB
  CTNND1/CTNND2 -> ARHGAP35
  ARHGAP35 -| RHOA
  JUP --- CTNNA1/CTNNA3/CTNNA2
  CTNNA1/CTNNA3/CTNNA2 --- WTIP/LIMD1/AJUBA; ACTG1/ACTB; FMN1 group (FMN1, AFDN, LIMA1, VCL, ACTN4, ACTN1)
  CTNNA1/CTNNA3/CTNNA2 -> the complex of WWC1 + NF2
  WTIP/LIMD1/AJUBA -> the complex of TEAD3 group (TEAD3, TEAD2, TEAD4, TEAD1) + YAP1/WWTR1 (indirect effect)
  WTIP/LIMD1/AJUBA -| the complex of LATS2/LATS1 + MOB1B/MOB1A
  the complex of LATS2/LATS1 + MOB1B/MOB1A -| the complex of TEAD3 group + YAP1/WWTR1 (phosphorylation)
  FMN1 group --- ACTG1/ACTB
  CTNNB1 --- CTNNA1/CTNNA3/CTNNA2
  WWC1 -> the complex of LATS2/LATS1 + MOB1B/MOB1A
  NF2 -> SAV1
  SAV1 -> LATS2/LATS1 (phosphorylation)
  PCDH9 group (PCDH9, PCDH20, PCDH7, PCDH1, 136154110 [PCDHD1]) -| PPP1CC/PPP1CB/PPP1CA; CTNNB1
  PCDH8 group (PCDH8, PCDH17, PCDH18, PCDH10, PCDH19, PCDH12, 136144501 [PCDH12_17_18]) -> the complex of GSK3B + APC2/APC (indirect effect)
  PCDH8 group -> TAOK3/TAOK1/TAOK2
  PCDH8 group --- CDH2/CDH11
  TAOK3/TAOK1/TAOK2 -> MAP2K3 (phosphorylation)
  MAP2K3 -> MAPK13 group (MAPK13, MAPK14, MAPK11, MAPK12) (phosphorylation)
  MAPK13 group -> the complex of CDH2 + PCDH8 group + TAOK3/TAOK1/TAOK2
  EGFR/ERBB2 -> RRAS2 group (RRAS2, MRAS, HRAS, KRAS, NRAS, RRAS) (indirect effect)
  RRAS2 group -> RAF1
  RAF1 -> MAP2K1/MAP2K2 (phosphorylation)
  MAP2K1/MAP2K2 -> MAPK1/MAPK3 (phosphorylation)
  PCDH8 group --- CDH2; the complex of WASF1 + ABI2 + BRK1 + NCKAP1/NCKAP1L + CYFIP2/CYFIP1
  the complex of WASF1 + ABI2 + BRK1 + NCKAP1/NCKAP1L + CYFIP2/CYFIP1 -> ARPC5L group
  ACTG1/ACTB -> CDH2; GABRR2 group (GABRR2, GABRR1, GABRR3, GABRA5, GABRA4, GABRA2, GABRA3, GABRA6, GABRA1, GABRB3, GABRB1, GABRB2, GABRD, GABRE, GABRG3, GABRG1, GABRG2, GABRP, GABRQ) (indirect effect)
  PCDH8 group --- GABRR2 group
  DSG1 --- ERBIN
  ERBIN -| SHOC2
  SHOC2 -> RRAS2 group
  PKP2 -> YAP1/WWTR1 (indirect effect)
  PCDH15 --- CDH23
  CDH23 --- USH1C/USH1G
  USH1C/USH1G --- MYO1H group (MYO1H, MYO1C, MYO1D, MYO1B, MYO1A, MYO1F, MYO1G, MYO1E, MYO7A)
  CDH23 --- PCDH15
  PCDH15 --- the complex of LHFPL6 group (LHFPL6, LHFPL5, LHFPL1, LHFPL4, LHFPL3, LHFPL2) + TMIE + TMC3 group (TMC3, TMC1, TMC6, TMC8, TMC2, TMC5, TMC7, TMC4) + CIB2
  WNT16 group -> the complex of LRP5/LRP6 + FZD10 group
  the complex of LRP5/LRP6 + FZD10 group -> CTNNB1 (indirect effect)
  CTNNB1 -> the complex of LEF1 group + CREBBP/EP300
  the complex of DSG4 group (DSG4, DSG1, DSG2, DSG3) + DSC1/136166292 [DSC2]/136167634 [DSC3] --- the complex of PKP3/PKP2 + DSP + JUP
  the complex of DSG4 group + DSC1/136166292 [DSC2]/136167634 [DSC3] -> GJA1; SCN3B group (SCN3B, SCN1B, SCN2B, SCN4B, SCN5A) (indirect effect)
  the complex of PKP3/PKP2 + DSP + JUP --- KRT36 group (KRT36, KRT35, KRT32, KRT24, KRT27, KRT39, KRT12, KRT19, KRT40, KRT26, KRT20, KRT9, KRT28, KRT10, KRT23, KRT18, KRT8, KRT3, KRT77, KRT1, KRT2, KRT74, KRT71, KRT5, KRT82, KRT84, KRT7, KRT80, KRT79, KRT78, KRT4, DES, VIM, 136148944 [KRT1], 136148984 [KRT1], 136148992 [KRT1], 136149036 [KRT1], 136149054 [KRT1], 136149058 [KRT1], 136149065 [KRT1], 136149075 [KRT1], 136149194 [KRT1], 136150123 [KRT1], 136150124 [KRT1], 136150130 [KRT1], 136150217 [KRT1], 136158052 [KRT1], 136166040 [KRT2], 136166041 [KRT2], 136166045 [KRT2], 136166047 [KRT2], 136166051 [KRT2], 136166052 [KRT2], 136166053 [KRT2], 136166055 [KRT2], 136166058 [KRT2], 136166059 [KRT2], 136166060 [KRT2], 136166061 [KRT2], 136166062 [KRT2], 136166063 [KRT2], 136167112 [KRT2], 136167526 [KRT2])
  JUP -| CTNNB1
  DCHS1 --- FAT4
  FAT4 --- AMOTL2/AMOTL1; the complex of MPDZ + PALS1; ATN1/RERE
  CELSR3/CELSR2/CELSR1 --- the complex of CELSR3/CELSR2/CELSR1 + VANGL1/VANGL2
  FAT2/FAT3/FAT1 --- ATN1/RERE; ABI2 group (ABI2, NCKAP1, NCKAP1L, CYFIP2, CYFIP1, BRK1, WASF1); ENAH/VASP
  VANGL1/VANGL2 -> PRICKLE4 group (PRICKLE4, PRICKLE3, PRICKLE2, PRICKLE1)
  WNT5B/WNT5A/WNT11 -> the complex of CELSR3/CELSR2/CELSR1 + FZD10 group
  the complex of CELSR3/CELSR2/CELSR1 + FZD10 group -> the complex of DVL2/DVL1/DVL3 + ANKRD6
  the complex of DVL2/DVL1/DVL3 + ANKRD6 -> DAAM2/DAAM1
  the complex of DVL2/DVL1/DVL3 + ANKRD6 -> RAC1/RAC2/RAC3 (indirect effect)
  DAAM2/DAAM1 -+- RHOA
  RHOA -> MAPK10/MAPK9/MAPK8 (indirect effect)
  RAC1/RAC2/RAC3 -> MAPK10/MAPK9/MAPK8 (indirect effect)

## Genes
  WNT2B (136147521): wingless-type MMTV integration site family, member 2 [K00182]
  WNT2 (136170624): wingless-type MMTV integration site family, member 2 [K00182]
  WNT4 (136163075): wingless-type MMTV integration site family, member 4 [K00408]
  WNT5B (136160245): wingless-type MMTV integration site family, member 5 [K00444]
  WNT5A (136166737): wingless-type MMTV integration site family, member 5 [K00444]
  WNT6 (136163213): wingless-type MMTV integration site family, member 6 [K00445]
  WNT7A (136167875): wingless-type MMTV integration site family, member 7 [K00572]
  WNT7B (136175081): wingless-type MMTV integration site family, member 7 [K00572]
  WNT8B (136159028): protein Wnt-8b [K00714]
  WNT9B (136149325): wingless-type MMTV integration site family, member 9 [K01064]
  WNT9A (136155513): wingless-type MMTV integration site family, member 9 [K01064]
  WNT10A (136163212): wingless-type MMTV integration site family, member 10 [K01357]
  WNT10B (136166092): wingless-type MMTV integration site family, member 10 [K01357]
  WNT11 (136174832): wingless-type MMTV integration site family, member 11 [K01384]
  WNT16 (136170518): wingless-type MMTV integration site family, member 16 [K01558]
  APC2 (136156085): adenomatosis polyposis coli protein [K02085]
  APC (136172340): adenomatosis polyposis coli protein [K02085]
  CTNNB1 (136166600): catenin beta 1 [K02105]
  AXIN1 (136160367): axin 1 [K02157]
  FZD2 (136149161): frizzled 2 [K02235]
  FZD3 (136148310): frizzled 3 [K02329]
  DVL2 (136150048): segment polarity protein dishevelled [K02353]
  DVL1 (136168472): segment polarity protein dishevelled [K02353]
  DVL3 (136173255): segment polarity protein dishevelled [K02353]
  FZD4 (136169103): frizzled 4 [K02354]
  FZD8 (136159187): frizzled 5/8 [K02375]
  FZD5 (136164959): frizzled 5/8 [K02375]
  FZD6 (136145078): frizzled 6 [K02376]
  FZD7 (136164992): frizzled 1/7 [K02432]
  FZD1 (136170421): frizzled 1/7 [K02432]
  NFKB1 (136148014): nuclear factor NF-kappa-B p105 subunit [K02580]
  TCF7 (136167824): transcription factor 7 [K02620]
  HRAS (136168910): (RefSeq) GTPase HRas isoform X1 [K02833]
  FZD10 (136145989): frizzled 9/10 [K02842]
  FZD9 (136158574): frizzled 9/10 [K02842]
  LRP5 (136169817): low density lipoprotein receptor-related protein 5/6 [K03068]
  LRP6 (136172059): low density lipoprotein receptor-related protein 5/6 [K03068]
  GSK3B (136173713): glycogen synthase kinase 3 beta [K03083; EC 2.7.11.26]
  WNT1 (136166091): wingless-type MMTV integration site family, member 1 [K03209]
  EGFR (136166522): (RefSeq) epidermal growth factor receptor [K04361; EC 2.7.10.1]
  FGFR1 (136176884): fibroblast growth factor receptor 1 [K04362; EC 2.7.10.1]
  PDGFRA (136152653): platelet-derived growth factor receptor alpha [K04363; EC 2.7.10.1]
  RAF1 (136166927): RAF proto-oncogene serine/threonine-protein kinase [K04366; EC 2.7.11.1]
  MAP2K1 (136172493): mitogen-activated protein kinase kinase 1 [K04368; EC 2.7.12.2]
  MAP2K2 (136155856): mitogen-activated protein kinase kinase 2 [K04369; EC 2.7.12.2]
  MAPK1 (136145840): (RefSeq) mitogen-activated protein kinase 1 isoform X1 [K04371; EC 2.7.11.24]
  MAPK3 (136160648): (RefSeq) mitogen-activated protein kinase 3 [K04371; EC 2.7.11.24]
  AXIN2 (136148963): axin 2 [K04385]
  RAC1 (136160297): (RefSeq) ras-related C3 botulinum toxin substrate 1 isoform X1 [K04392]
  CDC42 (136164685): (RefSeq) cell division control protein 42 homolog [K04393]
  TAOK3 (136145529): thousand and one amino acid protein kinase [K04429; EC 2.7.11.1]
  TAOK1 (136150294): thousand and one amino acid protein kinase [K04429; EC 2.7.11.1]
  TAOK2 (136160656): thousand and one amino acid protein kinase [K04429; EC 2.7.11.1]
  MAP2K3 (136149545): mitogen-activated protein kinase kinase 3 [K04432; EC 2.7.12.2]
  MAPK10 (136152807): mitogen-activated protein kinase 8/9/10 (c-Jun N-terminal kinase) [K04440; EC 2.7.11.24]
  MAPK9 (136155485): mitogen-activated protein kinase 8/9/10 (c-Jun N-terminal kinase) [K04440; EC 2.7.11.24]
  MAPK8 (136159918): mitogen-activated protein kinase 8/9/10 (c-Jun N-terminal kinase) [K04440; EC 2.7.11.24]
  MAPK13 (136151288): p38 MAP kinase [K04441; EC 2.7.11.24]
  MAPK14 (136151773): p38 MAP kinase [K04441; EC 2.7.11.24]
  MAPK11 (136160594): p38 MAP kinase [K04441; EC 2.7.11.24]
  MAPK12 (136175484): p38 MAP kinase [K04441; EC 2.7.11.24]
  CHUK (136160045): inhibitor of nuclear factor kappa-B kinase subunit alpha [K04467; EC 2.7.11.10]
  TCF7L1 (136162844): transcription factor 7-like 1 [K04490]
  TCF7L2 (136160134): transcription factor 7-like 2 [K04491]
  LEF1 (136147821): lymphoid enhancer-binding factor 1 [K04492]
  CREBBP (136160489): E1A/CREB-binding protein [K04498; EC 2.3.1.48]
  EP300 (136174402): E1A/CREB-binding protein [K04498; EC 2.3.1.48]
  PSEN1 (136171460): presenilin 1 [K04505; EC 3.4.23.-]
  VANGL1 (136147127): vang-like [K04510]
  VANGL2 (136161019): vang-like [K04510]
  PRICKLE4 (136151913): prickle [K04511]
  PRICKLE3 (136153359): prickle [K04511]
  PRICKLE2 (136166704): prickle [K04511]
  PRICKLE1 (136167203): prickle [K04511]
  DAAM2 (136151812): (RefSeq) disheveled-associated activator of morphogenesis 2 isoform X1 [K04512]
  DAAM1 (136171694): (RefSeq) disheveled-associated activator of morphogenesis 1 [K04512]
  RHOA (136166831): (RefSeq) transforming protein RhoA [K04513]
  ROCK1 (136166358): Rho-associated protein kinase 1 [K04514; EC 2.7.11.39]
  PSEN2 (136168291): presenilin 2 [K04522; EC 3.4.23.-]
  CELSR1 (136170478): cadherin EGF LAG seven-pass G-type receptor 1 [K04600]
  CELSR2 (136148066): cadherin EGF LAG seven-pass G-type receptor 2 [K04601]
  CELSR3 (136166855): cadherin EGF LAG seven-pass G-type receptor 3 [K04602]
  NFKBIA (136147363): NF-kappa-B inhibitor alpha [K04734]
  RELA (136169741): transcription factor p65 [K04735]
  SCN5A (136166579): voltage-gated sodium channel type V alpha [K04838]
  SCN1B (136161256): voltage-gated sodium channel type I beta [K04845]
  SCN2B (136175190): voltage-gated sodium channel type II beta [K04846]
  SCN3B (136175111): voltage-gated sodium channel type III beta [K04847]
  SCN4B (136175189): voltage-gated sodium channel type IV beta [K04848]
  ERBB2 (136148934): (RefSeq) receptor tyrosine-protein kinase erbB-2 [K05083; EC 2.7.10.1]
  IGF1R (136147032): insulin-like growth factor 1 receptor [K05087; EC 2.7.10.1]
  PDGFRB (136156275): platelet-derived growth factor receptor beta [K05089; EC 2.7.10.1]
  FLT4 (136165182): FMS-like tyrosine kinase 4 [K05097; EC 2.7.10.1]
  KDR (136152684): kinase insert domain protein receptor [K05098; EC 2.7.10.1]
  MET (136171193): proto-oncogene tyrosine-protein kinase Met [K05099; EC 2.7.10.1]
  RYK (136173098): RYK receptor-like tyrosine kinase [K05128; EC 2.7.10.1]
  GABRA5 (136147150): gamma-aminobutyric acid receptor subunit alpha [K05175]
  GABRA4 (136147948): gamma-aminobutyric acid receptor subunit alpha [K05175]
  GABRA2 (136147970): gamma-aminobutyric acid receptor subunit alpha [K05175]
  GABRA3 (136153325): gamma-aminobutyric acid receptor subunit alpha [K05175]
  GABRA6 (136168769): gamma-aminobutyric acid receptor subunit alpha [K05175]
  GABRA1 (136168779): gamma-aminobutyric acid receptor subunit alpha [K05175]
  GABRB3 (136147227): gamma-aminobutyric acid receptor subunit beta [K05181]
  GABRB1 (136147944): gamma-aminobutyric acid receptor subunit beta [K05181]
  GABRB2 (136168748): gamma-aminobutyric acid receptor subunit beta [K05181]
  GABRD (136169447): gamma-aminobutyric acid receptor subunit delta [K05184]
  GABRE (136154065): gamma-aminobutyric acid receptor subunit epsilon [K05185]
  GABRG3 (136147184): gamma-aminobutyric acid receptor subunit gamma [K05186]
  GABRG1 (136147963): gamma-aminobutyric acid receptor subunit gamma [K05186]
  GABRG2 (136168786): gamma-aminobutyric acid receptor subunit gamma [K05186]
  GABRP (136146697): gamma-aminobutyric acid receptor subunit pi [K05189]
  GABRR2 (136150763): gamma-aminobutyric acid receptor subunit rho [K05190]
  GABRR1 (136150776): gamma-aminobutyric acid receptor subunit rho [K05190]
  GABRR3 (136152489): gamma-aminobutyric acid receptor subunit rho [K05190]
  GABRQ (136154809): gamma-aminobutyric acid receptor subunit theta [K05192]
  ATN1 (136172675): atrophin-1 (dentatorubral-pallidoluysian atrophy protein) [K05626]
  RERE (136168404): arginine-glutamic acid dipeptide repeats protein [K05628]
  CDH1 (136161108): cadherin 1, type 1, E-cadherin [K05689]
  CTNND1 (136176040): catenin (cadherin-associated protein), delta 1 [K05690]
  CTNNA1 (136156158): catenin alpha [K05691]
  CTNNA3 (136158099): catenin alpha [K05691]
  CTNNA2 (136162833): catenin alpha [K05691]
  ACTG1 (136149337): (RefSeq) actin, cytoplasmic 2 [K05692]
  ACTB (136160283): (RefSeq) actin, cytoplasmic 1 [K05692]
  ACTN4 (136161305): (RefSeq) alpha-actinin-4 isoform X1 [K05699]
  ACTN1 (136172389): (RefSeq) alpha-actinin-1 isoform X1 [K05699]
  VCL (136159880): (RefSeq) vinculin isoform X1 [K05700]
  AFDN (136165074): afadin [K05702]
  PTK2 (136144691): focal adhesion kinase 1 [K05725; EC 2.7.10.2]
  VAV3 (136148238): guanine nucleotide exchange factor VAV [K05730]
  VAV2 (136163620): guanine nucleotide exchange factor VAV [K05730]
  VAV1 (136166718): guanine nucleotide exchange factor VAV [K05730]
  ARHGAP35 (136161484): glucocorticoid receptor DNA-binding factor 1 [K05732]
  ENAH (136168276): enabled [K05746]
  CYFIP2 (136156323): cytoplasmic FMR1 interacting protein [K05749]
  CYFIP1 (136165504): cytoplasmic FMR1 interacting protein [K05749]
  NCKAP1 (136165445): NCK-associated protein 1 [K05750]
  NCKAP1L (136167931): NCK-associated protein 1 [K05750]
  ABI2 (136164978): abl interactor 2 [K05751]
  BRK1 (136166627): chromosome 3 open reading frame 10 [K05752]
  WASF1 (136150676): WAS protein family, member 1 [K05753]
  ARPC5L (136163784): actin related protein 2/3 complex, subunit 5 [K05754]
  136167031: actin related protein 2/3 complex, subunit 5 [K05754]
  ARPC5 (136168559): actin related protein 2/3 complex, subunit 5 [K05754]
  ARPC4 (136166643): actin related protein 2/3 complex, subunit 4 [K05755]
  ARPC3 (136145521): actin related protein 2/3 complex, subunit 3 [K05756]
  ARPC1A (136160321): actin related protein 2/3 complex, subunit 1A/1B [K05757]
  ARPC1B (136160322): actin related protein 2/3 complex, subunit 1A/1B [K05757]
  ARPC2 (136164926): actin related protein 2/3 complex, subunit 2 [K05758]
  PTK2B (136176454): focal adhesion kinase 2 [K05871; EC 2.7.10.2]
  PALS1 (136171469): MAGUK p55 subfamily member 5 [K06091]
  MPDZ (136148650): multiple PDZ domain protein [K06095]
  AMOTL2 (136173104): angiomotin like [K06104]
  AMOTL1 (136176073): angiomotin like [K06104]
  PSENEN (136161273): presenilin enhancer 2 [K06170]
  NCSTN (136176823): nicastrin [K06171]
  APH1A (136146182): gamma-secretase subunit APH-1 [K06172]
  APH1B (136171871): gamma-secretase subunit APH-1 [K06172]
  PPP1CC (136145782): serine/threonine-protein phosphatase PP1 catalytic subunit [K06269; EC 3.1.3.16]
  PPP1CB (136164118): serine/threonine-protein phosphatase PP1 catalytic subunit [K06269; EC 3.1.3.16]
  PPP1CA (136169795): serine/threonine-protein phosphatase PP1 catalytic subunit [K06269; EC 3.1.3.16]
  VASP (136161459): (RefSeq) vasodilator-stimulated phosphoprotein isoform X1 [K06274]
  CDH5 (136161034): cadherin 5, type 2, VE-cadherin [K06533]
  YWHAE (136150278): (RefSeq) 14-3-3 protein epsilon isoform X1 [K06630]
  MOB1B (136152699): MOB kinase activator 1 [K06685]
  MOB1A (136164518): MOB kinase activator 1 [K06685]
  ADAM10 (136171537): disintegrin and metalloproteinase domain-containing protein 10 [K06704; EC 3.4.24.81]
  CDH2 (136166293): cadherin 2, type 1, N-cadherin [K06736]
  CDH3 (136161109): cadherin 3, type 1, P-cadherin [K06796]
  CDH4 (136157915): cadherin 4, type 1, R-cadherin [K06797]
  CDH7 (136167615): cadherin 7, type 2 [K06799]
  CDH11 (136161033): cadherin 11, type 2, OB-cadherin [K06803]
  CDH12 (136146442): cadherin 12, type 2, N-cadherin 2 [K06804]
  CDH19 (136167614): cadherin 19, type 2 [K06806]
  CDH20 (136167408): cadherin 20, type 2 [K06807]
  CDH15 (136158650): cadherin 15, M-cadherin [K06809]
  CDH16 (136161046): cadherin 16, KSP-cadherin [K06810]
  CDH17 (136144880): cadherin 17, LI cadherin [K06811]
  CDH23 (136159838): cadherin 23 [K06813]
  IKBKB (136176458): inhibitor of nuclear factor kappa-B kinase subunit beta [K07209; EC 2.7.11.10]
  IKBKG (136154009): inhibitor of nuclear factor kappa-B kinase subunit gamma [K07210]
  GJA1 (136150808): gap junction alpha-1 protein [K07372]
  DSG1 (136167632): desmoglein 1 [K07596]
  DSG2 (136166291): desmoglein 2 [K07597]
  DSG3 (136167389): desmoglein 3 [K07598]
  DSG4 (136167390): desmoglein 4 [K07599]
  DSC1 (136167633): desmocollin 1 [K07600]
  136166292: desmocollin-2 isoform X1 [K07601]
  136167634: desmocollin 3 [K07602]
  KRT36 (136148917): (RefSeq) keratin, type I cuticular Ha6 [K07604]
  136148944: keratin, type I cytoskeletal 15 [K07604]
  KRT35 (136148970): (RefSeq) keratin, type I cuticular Ha5 [K07604]
  136148984: keratin, type I microfibrillar 48 kDa, component 8C-1 [K07604]
  136148992: keratin, type I cytoskeletal 13 [K07604]
  136149036: keratin, type I cytoskeletal 14-like [K07604]
  KRT32 (136149040): (RefSeq) keratin, type I cuticular Ha2 [K07604]
  136149054: keratin, type I microfibrillar 48 kDa, component 8C-1-like [K07604]
  136149058: keratin, type I microfibrillar, 47.6 kDa [K07604]
  136149065: keratin, type I cuticular Ha7-like [K07604]
  136149075: keratin, type I cytoskeletal 42 [K07604]
  KRT24 (136149077): (RefSeq) keratin, type I cytoskeletal 24 [K07604]
  KRT27 (136149089): (RefSeq) keratin, type I cytoskeletal 27 [K07604]
  KRT39 (136149091): (RefSeq) keratin, type I cytoskeletal 39 [K07604]
  KRT12 (136149113): (RefSeq) keratin, type I cytoskeletal 12 isoform X1 [K07604]
  KRT19 (136149193): (RefSeq) keratin, type I cytoskeletal 19 [K07604]
  136149194: LOW QUALITY PROTEIN: keratin, type I cytoskeletal 16-like [K07604]
  KRT40 (136149222): (RefSeq) keratin, type I cytoskeletal 40 [K07604]
  KRT26 (136149230): (RefSeq) keratin, type I cytoskeletal 26 [K07604]
  KRT20 (136149904): (RefSeq) keratin, type I cytoskeletal 20 [K07604]
  KRT9 (136150122): (RefSeq) keratin, type I cytoskeletal 9 [K07604]
  136150123: LOW QUALITY PROTEIN: keratin, type I cuticular Ha7-like [K07604]
  136150124: keratin, type I microfibrillar 48 kDa, component 8C-1-like [K07604]
  136150130: keratin, type I cytoskeletal 25 [K07604]
  136150217: keratin, type I cytoskeletal 17 isoform X1 [K07604]
  KRT28 (136150229): (RefSeq) keratin, type I cytoskeletal 28 [K07604]
  KRT10 (136150230): (RefSeq) keratin, type I cytoskeletal 10 [K07604]
  KRT23 (136150317): (RefSeq) keratin, type I cytoskeletal 23 [K07604]
  136158052: keratin, type I cytoskeletal 19 [K07604]
  KRT18 (136166037): (RefSeq) keratin, type I cytoskeletal 18 [K07604]
  KRT8 (136166038): (RefSeq) keratin, type II cytoskeletal 8 [K07605]
  KRT3 (136166039): (RefSeq) keratin, type II cytoskeletal 3 [K07605]
  136166040: LOW QUALITY PROTEIN: keratin, type II cytoskeletal 2 oral-like [K07605]
  136166041: keratin, type II cytoskeletal 3-like [K07605]
  KRT77 (136166042): (RefSeq) keratin, type II cytoskeletal 1b [K07605]
  KRT1 (136166043): (RefSeq) keratin, type II cytoskeletal 1 [K07605]
  KRT2 (136166044): (RefSeq) keratin, type II cytoskeletal 2 epidermal [K07605]
  136166045: keratin, type II cytoskeletal 73 [K07605]
  136166047: keratin, type II cytoskeletal 72 isoform X1 [K07605]
  KRT74 (136166048): (RefSeq) keratin, type II cytoskeletal 74 [K07605]
  KRT71 (136166049): (RefSeq) keratin, type II cytoskeletal 71 [K07605]
  KRT5 (136166050): (RefSeq) keratin, type II cytoskeletal 5 isoform X1 [K07605]
  136166051: keratin, type II cytoskeletal 6A isoform X1 [K07605]
  136166052: keratin, type II cytoskeletal 6A-like [K07605]
  136166053: keratin, type II cytoskeletal 6A-like isoform X1 [K07605]
  136166055: keratin, type II cytoskeletal 5-like [K07605]
  KRT82 (136166056): (RefSeq) keratin, type II cuticular Hb2 [K07605]
  KRT84 (136166057): (RefSeq) keratin, type II cuticular Hb4 [K07605]
  136166058: keratin, type II microfibrillar, component 5 [K07605]
  136166059: keratin, type II cuticular Hb5-like [K07605]
  136166060: keratin, type II microfibrillar, component 7C [K07605]
  136166061: keratin, type II cuticular Hb1-like [K07605]
  136166062: keratin, type II cuticular Hb1 isoform X1 [K07605]
  136166063: keratin, type II cuticular Hb1-like [K07605]
  KRT7 (136166065): (RefSeq) keratin, type II cytoskeletal 7 [K07605]
  KRT80 (136166067): (RefSeq) keratin, type II cytoskeletal 80 isoform X1 [K07605]
  KRT79 (136167107): (RefSeq) keratin, type II cytoskeletal 79 [K07605]
  KRT78 (136167108): (RefSeq) keratin, type II cytoskeletal 78 [K07605]
  KRT4 (136167109): (RefSeq) keratin, type II cytoskeletal 4 [K07605]
  136167112: keratin, type II cytoskeletal 75 [K07605]
  136167526: keratin, type II cuticular Hb3-like [K07605]
  VIM (136159226): (RefSeq) vimentin [K07606]
  DES (136164889): desmin [K07610]
  KRAS (136171512): GTPase KRas [K07827]
  NRAS (136147215): (RefSeq) GTPase NRas [K07828]
  RRAS (136157531): Ras-related protein R-Ras [K07829]
  RRAS2 (136174762): (RefSeq) ras-related protein R-Ras2 [K07830]
  MRAS (136173328): Ras-related protein M-Ras [K07831]
  RAC2 (136159400): Ras-related C3 botulinum toxin substrate 2 [K07860]
  RAC3 (136150285): Ras-related C3 botulinum toxin substrate 3 [K07861]
  LATS2 (136144063): serine/threonine-protein kinase LATS1/2 [K08791; EC 2.7.11.1]
  LATS1 (136165162): serine/threonine-protein kinase LATS1/2 [K08791; EC 2.7.11.1]
  TEAD3 (136151392): transcriptional enhancer factor [K09448]
  TEAD2 (136161535): transcriptional enhancer factor [K09448]
  TEAD4 (136173250): transcriptional enhancer factor [K09448]
  TEAD1 (136174956): transcriptional enhancer factor [K09448]
  JUP (136149341): (RefSeq) junction plakoglobin [K10056]
  MYO1H (136145568): (RefSeq) unconventional myosin-Ih [K10356]
  MYO1C (136148941): (RefSeq) unconventional myosin-Ic isoform X1 [K10356]
  MYO1D (136149268): (RefSeq) unconventional myosin-Id [K10356]
  MYO1B (136165050): (RefSeq) unconventional myosin-Ib isoform X1 [K10356]
  MYO1A (136166169): (RefSeq) unconventional myosin-Ia [K10356]
  MYO1F (136166656): (RefSeq) unconventional myosin-If [K10356]
  MYO1G (136170512): (RefSeq) unconventional myosin-Ig [K10356]
  MYO1E (136172623): (RefSeq) LOW QUALITY PROTEIN: unconventional myosin-Ie [K10356]
  MYO7A (136174186): myosin VIIa [K10359]
  FMN1 (136171684): formin 1 [K10367]
  DSP (136151590): (RefSeq) desmoplakin isoform X1 [K10381]
  PKP2 (136170856): plakophilin 2 [K12642]
  ERBIN (136146674): erbb2-interacting protein [K12796]
  PPP1R1B (136149354): protein phosphatase 1 regulatory subunit 1B [K15494]
  YWHAZ (136145166): (RefSeq) 14-3-3 protein zeta/delta [K16197]
  136148888: 14-3-3 protein theta [K16197]
  136154084: 14-3-3 protein theta-like isoform X1 [K16197]
  YWHAB (136159628): (RefSeq) 14-3-3 protein beta/alpha [K16197]
  YWHAQ (136163828): (RefSeq) 14-3-3 protein theta isoform X1 [K16197]
  YWHAH (136145570): (RefSeq) 14-3-3 protein eta [K16198]
  YWHAG (136160775): (RefSeq) 14-3-3 protein gamma [K16198]
  136156205: protocadherin beta-10-like [K16494]
  PCDHB16 (136156206): protocadherin beta-16 [K16494]
  136156208: protocadherin beta-12-like [K16494]
  136156210: protocadherin beta-14 [K16494]
  136156211: protocadherin beta-18-like [K16494]
  136156212: protocadherin beta-15-like [K16494]
  136156286: protocadherin gamma-C5 [K16497]
  PCDH9 (136144209): protocadherin delta 1 [K16498]
  PCDH20 (136144264): protocadherin delta 1 [K16498]
  PCDH7 (136148146): protocadherin delta 1 [K16498]
  136154110: protocadherin delta 1 [K16498]
  PCDH1 (136156227): protocadherin delta 1 [K16498]
  PCDH8 (136144401): protocadherin 12/17/18, delta 2 [K16499]
  PCDH17 (136144418): protocadherin 12/17/18, delta 2 [K16499]
  136144501: protocadherin 12/17/18, delta 2 [K16499]
  PCDH18 (136145684): protocadherin 12/17/18, delta 2 [K16499]
  PCDH10 (136145955): protocadherin 12/17/18, delta 2 [K16499]
  PCDH19 (136154217): protocadherin 12/17/18, delta 2 [K16499, K28837]
  PCDH12 (136156229): protocadherin 12/17/18, delta 2 [K16499]
  PCDH15 (136158200): protocadherin-15 [K16500]
  FAT2 (136168514): (RefSeq) protocadherin Fat 2 [K16506]
  FAT3 (136168778): (RefSeq) protocadherin Fat 3 isoform X1 [K16506]
  FAT1 (136176918): (RefSeq) protocadherin Fat 1 isoform X1 [K16506]
  DCHS1 (136174201): protocadherin-16/23 [K16507]
  FAT4 (136146086): protocadherin Fat 4 [K16669]
  WTIP (136161180): LIM domain-containing protein [K16682]
  LIMD1 (136166904): LIM domain-containing protein [K16682]
  AJUBA (136171849): LIM domain-containing protein [K16682]
  NF2 (136145409): merlin [K16684]
  WWC1 (136156356): protein KIBRA [K16685]
  SAV1 (136171609): scaffold protein salvador [K16686]
  YAP1 (136175289): transcriptional coactivator YAP1 [K16687]
  WWTR1 (136173258): WW domain-containing transcription regulator protein 1 [K16820]
  ACTR2 (136164284): (RefSeq) actin-related protein 2 [K17260]
  ROCK2 (136163840): Rho-associated protein kinase 2 [K17388; EC 2.7.11.39]
  ACTR3 (136165262): (RefSeq) actin-related protein 3 [K18584]
  ACTR3B (136170910): (RefSeq) actin-related protein 3B isoform X1 [K18584]
  SHOC2 (136160125): leucine-rich repeat protein SHOC2 [K19613]
  ANKRD6 (136150855): ankyrin repeat domain-containing protein 6 [K21435]
  USH1C (136174675): harmonin [K21877]
  USH1G (136149924): Usher syndrome type-1G protein [K21878]
  TMC3 (136147030): transmembrane channel-like protein [K21988]
  TMC1 (136148347): transmembrane channel-like protein [K21988]
  TMC6 (136149708): transmembrane channel-like protein [K21988]
  TMC8 (136149933): transmembrane channel-like protein [K21988]
  TMC2 (136157155): transmembrane channel-like protein [K21988]
  TMC5 (136157373): transmembrane channel-like protein [K21988]
  TMC7 (136158501): transmembrane channel-like protein [K21988]
  TMC4 (136161768): transmembrane channel-like protein [K21988]
  CDH26 (136159447): cadherin 26 [K22658]
  LIMA1 (136167140): LIM domain and actin-binding protein 1 [K23026]
  CTNND2 (136146462): catenin delta-2 [K23491]
  CIB2 (136147079): calcium and integrin-binding protein 2 [K23837]
  LHFPL6 (136144395): LHFPL tetraspan subfamily member protein [K23893]
  LHFPL5 (136151857): LHFPL tetraspan subfamily member protein [K23893]
  LHFPL1 (136154337): LHFPL tetraspan subfamily member protein [K23893]
  LHFPL4 (136167760): LHFPL tetraspan subfamily member protein [K23893]
  LHFPL3 (136170282): LHFPL tetraspan subfamily member protein [K23893]
  LHFPL2 (136171453): LHFPL tetraspan subfamily member protein [K23893]
  TMIE (136167845): transmembrane inner ear expressed protein [K23907]
  PKP3 (136168912): plakophilin 3 [K28841]
